One subsystem of Gut microbiome atlas model msp_0888, a genome-scale metabolic model of unclassified Muribaculaceae (metagenomic species pangenome msp_0888): 3 reactions.
The model file names no subsystems; reactions are grouped by the subsystem or pathway that their identifiers have in BiGG, VMH, KEGG or MetaCyc, so a group may be only a fragment of its pathway.

1. Phosphoenolpyruvate 2,3-phosphonomutase, EC 5.4.2.9
   Phosphoenolpyruvate → H+ + 3-Phosphonopyruvate  (cytosol)

2. (2-Aminoethyl)phosphonate:pyruvate aminotransferase, EC 2.6.1.37
   Pyruvate + Ciliatine ⇌ L-Alanine + Phosphonoacetaldehyde  (cytosol)

3. acetyl-CoA:demethylphosphinothricin N-acetyltransferase, EC 2.3.1.-, 2.3.1.183
   Acetyl-CoA + Demethylphosphinothricin ⇌ CoA + N-Adpt  (cytosol)

Subsystem: Phosphonate and phosphinate metabolism